Molybdopterin biosynthesis in Sporosarcina ureilytica

Class: Cofactor biosynthesis. Proteins placed by automatic annotation (unreviewed entries).

Member: molybdopterin molybdotransferase (EC 2.10.1.1). Genes: BI350_16310 (A0A1D8JJR5)
  adenylyl-molybdopterin + molybdate = Mo-molybdopterin + AMP + H(+) [RHEA:35047]
Member: GTP 3',8-cyclase (EC 4.1.99.22). Genes: moaA (BI350_16285, A0A1D8JJS7)
  GTP + AH2 + S-adenosyl-L-methionine = (8S)-3',8-cyclo-7,8-dihydroguanosine 5'-triphosphate + 5'-deoxyadenosine + L-methionine + A + H(+) [RHEA:49576]
Member: cyclic pyranopterin monophosphate synthase (EC 4.6.1.17). Genes: moaC (BI350_16315, A0A1D8JJR4)
  (8S)-3',8-cyclo-7,8-dihydroguanosine 5'-triphosphate = cyclic pyranopterin phosphate + diphosphate [RHEA:49580]
Other members. Genes: BI350_16295 (A0A1D8JJR6), BI350_16320 (A0A1D8JJS0)
